AGORA2 Corynebacterium propinquum DSM 44285: Lysine metabolism
Organism: Corynebacterium propinquum DSM 44285
11 reactions and 14 genes.

- L-Aspartate 4-semialdehyde + Pyruvate ⇌ 4-hydroxy-tetrahydrodipicolinate + H2O + H+ in the cytosol. 4-hydroxy-tetrahydrodipicolinate synthase, encoded by 1121367.3.2063.peg or 1121367.3.254.peg or 1121367.3.373.peg.
- 4-hydroxy-tetrahydrodipicolinate + H+ + NADH ⇌ H2O + NAD+ + 2,3,4,5-Tetrahydrodipicolinate in the cytosol. 4-hydroxy-tetrahydrodipicolinate reductase, encoded by 1121367.3.256.peg.
- 2,3-Dihydrodipicolinate + H+ + NADPH ⇌ NADP+ + 2,3,4,5-Tetrahydrodipicolinate in the cytosol. Dihydrodipicolinate reductase (NADPH), reversible (EC 1.3.1.26), no gene assigned.
- H2O + Succinyl-CoA + 2,3,4,5-Tetrahydrodipicolinate → CoA + N-Succinyl-2-L-amino-6-oxoheptanedioate in the cytosol. tetrahydrodipicolinate succinylase (EC 2.3.1.117), encoded by 1121367.3.481.peg.
- 2-Oxoglutarate + N-Succinyl-LL-2,6-diaminoheptanedioate ⇌ L-glutamate + N-Succinyl-2-L-amino-6-oxoheptanedioate in the cytosol. succinyldiaminopimelate transaminase (EC 2.6.1.17), encoded by 1121367.3.479_9.peg.
- 2-Oxoglutarate + N6-Acetyl-LL-2,6-diaminoheptanedioate ⇌ N Acetyl L 2 amino 6 oxopimelate + L-glutamate in the cytosol. Acetyl-L,L-diaminopimelate aminotransferase (EC 2.6.1.-), encoded by 1121367.3.1500.peg or 1121367.3.339.peg or 1121367.3.956.peg.
- N2-Acetyl-L-aminoadipyl-delta-phosphate + NADPH → N2-Acetyl-L-aminoadipate semialdehyde + NADP+ + phosphate in the cytosol. Lysine biosynthesis AAA pathway 2/AcetylCoA to Lysine, encoded by g.29586.CDS.1585.
- H2O + N6-Acetyl-LL-2,6-diaminoheptanedioate ⇌ LL-2,6-Diaminoheptanedioate + Acetate in the cytosol. N-acetyl-L,L-diaminopimelate deacetylase (EC 3.5.1.47), encoded by 1121367.3.233_17.peg.
- LL-2,6-Diaminoheptanedioate ⇌ meso-2,6-Diaminoheptanedioate in the cytosol. diaminopimelate epimerase (EC 5.1.1.7), encoded by g.29586.CDS.288.
- meso-2,6-Diaminoheptanedioate + H+ → CO2 + L-lysine in the cytosol. diaminopimelate decarboxylase (EC 4.1.1.20), encoded by 1121367.3.1492_22.peg.
- H2O + N-Succinyl-LL-2,6-diaminoheptanedioate → LL-2,6-Diaminoheptanedioate + Succinate in the cytosol. succinyl-diaminopimelate desuccinylase (EC 3.5.1.18), encoded by 1121367.3.484.peg.